# Solute transport > carrier-mediated transport > CDF superfamily > CDF family

Organism: Daucus carota
Source: MapMan bin assignment (PLAZA 5.0)

Solute transport > carrier-mediated transport > CDF superfamily > CDF family > iron/zinc cation transporter (Fe/Zn-CDF) (2):
DCAR_012404, DCAR_017872

Solute transport > carrier-mediated transport > CDF superfamily > CDF family > manganese cation transporter (Mn-CDF) (5):
DCAR_009687 DCAR_015229 DCAR_024362 DCAR_019910 DCAR_009656

Solute transport > carrier-mediated transport > CDF superfamily > CDF family > zinc cation transporter (Zn-CDF) (5):
DCAR_011190, DCAR_005906, DCAR_007405, DCAR_013542, DCAR_006569

Solute transport > carrier-mediated transport > CDF superfamily > CDF family > metal cation transporter (1):
DCAR_022622

Identifier: 24.2.9.2
Parent bin: Solute transport > carrier-mediated transport > CDF superfamily
Child terms with annotated genes: Solute transport > carrier-mediated transport > CDF superfamily > CDF family > iron/zinc cation transporter (Fe/Zn-CDF) (2); Solute transport > carrier-mediated transport > CDF superfamily > CDF family > manganese cation transporter (Mn-CDF) (5); Solute transport > carrier-mediated transport > CDF superfamily > CDF family > zinc cation transporter (Zn-CDF) (5); Solute transport > carrier-mediated transport > CDF superfamily > CDF family > metal cation transporter (1)
